A KEGG organism pathway
Organism: Rhodamnia argentea (silver malletwood) (Eukaryotes > Plants > Eudicots > Myrtle family)
Genes are placed on KEGG's reference pathway by orthology. The organism may not use every step.

[Reactions]
- Plastoquinol + Oxidized plastocyanin => Plastoquinone + Reduced plastocyanin. Plastoquinol + 2 Oxidized plastocyanin + 2 H+ <=> Plastoquinone + 2 Reduced plastocyanin + 4 H+ (R03817, EC 7.1.1.6). Catalysed by cytochrome b6-f complex iron-sulfur subunit: 115752311, 115755666.
- Plastoquinone + H2O => Plastoquinol + Oxygen. 2 H2O + 2 Plastoquinone + 4 hn <=> Oxygen + 2 Plastoquinol (R09503, EC 1.10.3.9). Catalysed by photosystem II P680 reaction center D1 protein: 125313456.
- Reduced plastocyanin + Oxidized ferredoxin => Oxidized plastocyanin + Reduced ferredoxin. Reduced plastocyanin + Oxidized ferredoxin + hn <=> Oxidized plastocyanin + Reduced ferredoxin (R09542, EC 1.97.1.12). Catalysed by photosystem I P700 chlorophyll a apoprotein A1: 125313458.

[Other genes on the map]
- 125313475: photosystem II CP47 reaction center protein [K02704]
- 125313494: photosystem II CP47 reaction center protein [K02704]
- 115730000: LOW QUALITY PROTEIN: photosystem II CP43 reaction center protein-like [K02705]
- 115726167: oxygen-evolving enhancer protein 1, chloroplastic [K02716]
- 115727839: psbP-like protein 1, chloroplastic [K02717]
- 115733090: oxygen-evolving enhancer protein 2-2, chloroplastic [K02717]
- 115739779: oxygen-evolving enhancer protein 3-2, chloroplastic-like [K08901]
- 115749916: photosynthetic NDH subunit of lumenal location 3, chloroplastic [K08901]
- 115752531: photosynthetic NDH subunit of lumenal location 2, chloroplastic [K08901]
- 115737399: photosystem II 10 kDa polypeptide, chloroplastic [K03541]
- 115738601: photosystem II 10 kDa polypeptide, chloroplastic-like isoform X1 [K03541]
- 115739196: photosystem II 22 kDa protein, chloroplastic [K03542]
- 115754352: photosystem II reaction center W protein, chloroplastic [K02721]
- 115749320: photosystem II core complex proteins psbY, chloroplastic [K02723]
- 115730473: photosystem II repair protein PSB27-H1, chloroplastic [K08902]
- 115752545: photosystem II reaction center PSB28 protein, chloroplastic [K08903]
- 115744824: photosystem I reaction center subunit II, chloroplastic-like [K02692]
- 115734175: photosystem I reaction center subunit IV A, chloroplastic-like [K02693]
- 115754538: photosystem I reaction center subunit IV A, chloroplastic [K02693]
- 115754258: photosystem I reaction center subunit III, chloroplastic [K02694]
- 115737096: photosystem I reaction center subunit V, chloroplastic [K08905]
- 115737317: photosystem I reaction center subunit VI, chloroplastic-like [K02695]
- 115738131: photosystem I reaction center subunit VI-1, chloroplastic-like isoform X1 [K02695]
- 115726797: photosystem I reaction center subunit psaK, chloroplastic [K02698]
- 115727889: photosystem I reaction center subunit XI, chloroplastic [K02699]
- 115750517: photosystem I reaction center subunit N, chloroplastic isoform X1 [K02701]
- 115734421: photosystem I subunit O [K14332]
- 125313435: LOW QUALITY PROTEIN: cytochrome f-like [K02634]
- 125313565: LOW QUALITY PROTEIN: cytochrome f-like [K02634]
- 125313438: cytochrome b6 [K02635]
- 125313495: cytochrome b6 [K02635]
- 125313439: cytochrome b6-f complex subunit 4 [K02637]
- 115737542: plastocyanin [K02638]
- 115729137: ferredoxin C 1, chloroplastic-like [K02639]
- 115731088: ferredoxin C 2, chloroplastic-like [K02639]
- 115733477: ferredoxin C 1, chloroplastic-like [K02639]
- 115734546: ferredoxin, root R-B1-like [K02639]
- 115735481: ferredoxin, root R-B1-like [K02639]
- 115743075: ferredoxin C 2, chloroplastic [K02639]
- 115747408: ferredoxin [K02639]
- 115755752: ferredoxin, root R-B2-like [K02639]
- 115732433: ferredoxin--NADP reductase, root isozyme, chloroplastic isoform X1 [K02641; EC 1.18.1.2]
- 115736431: ferredoxin--NADP reductase, leaf-type isozyme, chloroplastic [K02641; EC 1.18.1.2]
- 115754070: cytochrome c6, chloroplastic [K08906]
- 125314421: cytochrome c6, chloroplastic-like [K08906]
- 125313563: ATP synthase subunit beta, chloroplastic [K02112; EC 7.1.2.2, 7.2.2.1]
- 115725907: ATP synthase gamma chain, chloroplastic [K02115]
- 115749996: ATP synthase gamma chain, chloroplastic-like [K02115]
- 125313455: ATP synthase subunit alpha, chloroplastic [K02111; EC 7.1.2.2, 7.2.2.1]
- 115753516: ATP synthase subunit delta, chloroplastic [K02113]
- 115755523: ATP synthase subunit delta, chloroplastic [K02113]
- 115753717: ATP synthase subunit b', chloroplastic [K02109]
- 125313382: putative ATP synthase protein YMF19 [K02109]

This pathway is Photosynthesis - Rhodamnia argentea (silver malletwood).
KEGG pathway rarg00195
Class: Metabolism > Energy metabolism
